Cell wall organisation > cell wall proteins > expansin activities > alpha-class expansin
Amborella trichopoda, MapMan bin assignment (PLAZA 5.0)

Identifier: 21.4.2.1
Parent bin: Cell wall organisation > cell wall proteins > expansin activities

Genes assigned to this bin (12):
- ATR0559G070
- ATR1132G133
- ATR1127G233
- ATR1127G202
- ATR0564G221
- ATR0661G237
- ATR0605G017
- ATR0064G098
- ATR0807G216
- ATR0043G005
- ATR0661G416
- ATR0068G015
